Heme O biosynthesis in Paenibacillus lautus

Class: Porphyrin-containing compound metabolism. Proteins placed by automatic annotation (unreviewed entries).

Sub-pathway: heme O from protoheme
Step 1 of 1: heme o synthase (EC 2.5.1.141). Genes: ctaB (D5F53_02665, A0A385TM69)
  heme b + (2E,6E)-farnesyl diphosphate + H2O = Fe(II)-heme o + diphosphate [RHEA:28070]
